A KEGG organism pathway
Organism: Sulfurisphaera javensis (Prokaryotes > Archaea > Thermoproteota > Sulfurisphaera)
Projected from a reference pathway through KEGG orthologs, so not all of it need apply to this organism.
Only part of this genome's gene assignments is listed here.

Genes
  SJAV_02650: sulfurtransferase [K01011; EC 2.8.1.1, 2.8.1.2]
  thiI (SJAV_05670): tRNA uracil 4-sulfurtransferase [K03151; EC 2.8.1.4]
  moaC (SJAV_14800): cyclic pyranopterin monophosphate synthase [K03637; EC 4.6.1.17]
  moaA (SJAV_23480): GTP 3',8-cyclase [K03639; EC 4.1.99.22]

This pathway is Sulfur relay system - Sulfurisphaera javensis.
KEGG pathway sjv04122
Class: Genetic Information Processing > Folding, sorting and degradation

Ubiquitin and ubiquitin-like proteins (Ubls) are signalling messengers that control many cellular functions, such as cell proliferation, apoptosis, and DNA repair. It is suggested that Ub-protein modification evolved from prokaryotic sulfurtransfer systems. Molybdenum cofactor (Moco) and thiamin are sulfur-containing cofactors whose biosynthesis includes a key sulfur transfer step that uses unique sulfur carrier proteins, MoaD and ThiS. Ubiquitin, MoaD, and ThiS are all structurally related proteins whose C-termini are activated through adenylation by homologous E1-like enzymes. s2T biosynthesis may share similar chemistry with Moco and thiamin synthesis. In Saccharomyces cerevisiae, Urm1 and Uba4 function as part of a ubl protein conjugation system, though they have sequence homology to bacterial sulfur-transfer enzymes and the ability to function in sulfur transfer.
